Organism: Gracilibacillus thailandensis. Proteins placed by automatic annotation (unreviewed entries).

Member: tRNA (guanine(46)-N(7))-methyltransferase (EC 2.1.1.33). Genes: trmB (GH885_20040, A0A6N7R5R6)
  guanosine(46) in tRNA + S-adenosyl-L-methionine = N(7)-methylguanosine(46) in tRNA + S-adenosyl-L-homocysteine [RHEA:42708]

Pathway: N(7)-methylguanine-tRNA biosynthesis (trna modification) in Gracilibacillus thailandensis.
